Nitrate reduction (assimilation) in Mycolicibacterium duvalii

Class: Nitrogen metabolism. Proteins placed by automatic annotation (unreviewed entries).

Member: assimilatory sulfite reductase (ferredoxin) (EC 1.8.7.1). Genes: nirB (MDUV_40390, A0A7I7K6P0)
  hydrogen sulfide + 6 oxidized [2Fe-2S]-[ferredoxin] + 3 H2O = sulfite + 6 reduced [2Fe-2S]-[ferredoxin] + 7 H(+) [RHEA:23132]
